A KEGG organism pathway
Organism: Gadus morhua (Atlantic cod) (Eukaryotes > Animals > Fishes > other Teleostei)
The steps and any description are KEGG's general ones. This genome's genes are matched to them by orthology.

## Interactions and regulation (reference wiring, genes placed by orthology)
- pan2 binds pan3.
- pabpc4 group (pabpc4, pabpc1l, pabpc1, 115536203 [PABPC]) binds tob2 group (tob2, tob1, btg1, btg4, btg3, 115535558 [TOB], si:dkey-79d12.5).
- pabpc4 group activates pan3 by binding.
- pabpc4 group activates cnot8/cnot7.

## Genes
- pfkla (115533035): (RefSeq) ATP-dependent 6-phosphofructokinase, liver type [K00850; EC 2.7.1.11]
- pfkpa (115537609): ATP-dependent 6-phosphofructokinase, platelet type-like isoform X1 [K00850; EC 2.7.1.11]
- pfkma (115540575): (RefSeq) ATP-dependent 6-phosphofructokinase, muscle type [K00850; EC 2.7.1.11]
- pfkp (115548889): (RefSeq) ATP-dependent 6-phosphofructokinase, platelet type isoform X1 [K00850; EC 2.7.1.11]
- pnpt1 (115560510): (RefSeq) polyribonucleotide nucleotidyltransferase 1, mitochondrial isoform X1 [K00962; EC 2.7.7.8]
- parn (115539882): (RefSeq) poly(A)-specific ribonuclease PARN isoform X1 [K01148; EC 3.1.13.4]
- eno3 (115529554): (RefSeq) beta-enolase [K01689; EC 4.2.1.11]
- eno1a (115553474): (RefSeq) alpha-enolase isoform X1 [K01689; EC 4.2.1.11]
- eno2 (115553962): (RefSeq) gamma-enolase [K01689; EC 4.2.1.11]
- tent4a (115535676): (RefSeq) terminal nucleotidyltransferase 4A [K03514; EC 2.7.7.19]
- 115553710: terminal nucleotidyltransferase 4A-like [K03514; EC 2.7.7.19]
- tent4b (115559119): (RefSeq) terminal nucleotidyltransferase 4B [K03514; EC 2.7.7.19]
- exosc9 (115540542): (RefSeq) exosome complex component RRP45 [K03678]
- exosc2 (115541410): (RefSeq) exosome complex component RRP4 [K03679]
- exosc3 (115552239): (RefSeq) exosome complex component RRP40 [K03681]
- hspa9 (115552288): (RefSeq) stress-70 protein, mitochondrial [K04043]
- hspd1 (115533187): (RefSeq) 60 kDa heat shock protein, mitochondrial [K04077; EC 5.6.1.7]
- exosc1 (115540619): (RefSeq) exosome complex component CSL4 [K07573]
- cnot4b (115541420): CCR4-NOT transcription complex subunit 4-like [K10643; EC 2.3.2.27]
- cnot4a (115550906): (RefSeq) CCR4-NOT transcription complex subunit 4 isoform X1 [K10643; EC 2.3.2.27]
- exosc4 (115548293): (RefSeq) exosome complex component RRP41 [K11600]
- pan2 (115540449): (RefSeq) PAN2-PAN3 deadenylation complex catalytic subunit PAN2 isoform X1 [K12571; EC 3.1.13.4]
- pan3 (115537635): (RefSeq) PAN2-PAN3 deadenylation complex subunit PAN3 [K12572]
- cnot3b (115535829): CCR4-NOT transcription complex subunit 3-like isoform X1 [K12580]
- cnot3a (115553926): (RefSeq) CCR4-NOT transcription complex subunit 3 isoform X1 [K12580]
- cnot8 (115547832): (RefSeq) CCR4-NOT transcription complex subunit 8 [K12581]
- cnot7 (115552026): CCR4-NOT transcription complex subunit 7 isoform X1 [K12581]
- dcps (115552709): (RefSeq) m7GpppX diphosphatase [K12584; EC 3.6.1.59]
- dis3 (115560008): (RefSeq) exosome complex exonuclease RRP44 [K12585; EC 3.1.13.-]
- exosc8 (115547342): (RefSeq) exosome complex component RRP43 [K12586]
- exosc6 (115551081): (RefSeq) exosome complex component MTR3 [K12587]
- exosc7 (115535692): (RefSeq) exosome complex component RRP42 [K12589]
- exosc5 (115560720): (RefSeq) exosome complex component RRP46 [K12590]
- exosc10 (115545533): (RefSeq) exosome component 10 [K12591; EC 3.1.13.-]
- c1d (115559721): (RefSeq) nuclear nucleic acid-binding protein C1D [K12592]
- mphosph6 (115550675): (RefSeq) M-phase phosphoprotein 6 [K12593]
- zcchc7 (115540485): (RefSeq) zinc finger CCHC domain-containing protein 7 [K12597]
- 115552251: zinc finger CCHC domain-containing protein 7-like [K12597]
- mtrex (115542591): (RefSeq) exosome RNA helicase MTR4 [K12598; EC 5.6.2.6]
- skic2 (115535591): (RefSeq) helicase SKI2W [K12599; EC 5.6.2.6]
- skic3 (115544989): (RefSeq) tetratricopeptide repeat protein 37 isoform X1 [K12600]
- skic8 (115550791): (RefSeq) WD repeat-containing protein 61 [K12602]
- 115541259: CCR4-NOT transcription complex subunit 6-like isoform X1 [K12603; EC 3.1.13.4]
- cnot6l (115545074): (RefSeq) CCR4-NOT transcription complex subunit 6-like isoform X1 [K12603; EC 3.1.13.4]
- cnot6a (115552557): CCR4-NOT transcription complex subunit 6-like [K12603; EC 3.1.13.4]
- cnot1 (115551284): (RefSeq) CCR4-NOT transcription complex subunit 1 isoform X1 [K12604]
- cnot2 (115551247): (RefSeq) CCR4-NOT transcription complex subunit 2 isoform X1 [K12605]
- cnot9 (115532932): (RefSeq) CCR4-NOT transcription complex subunit 9 [K12606]
- dcp1a (115546590): (RefSeq) mRNA-decapping enzyme 1A isoform X1 [K12610; EC 3.-.-.-]
- 115532663: LOW QUALITY PROTEIN: mRNA-decapping enzyme 1B-like [K12611; EC 3.-.-.-]
- dcp2 (115560809): (RefSeq) m7GpppN-mRNA hydrolase [K12613; EC 3.6.1.62]
- 115535668: probable ATP-dependent RNA helicase ddx6 [K12614; EC 5.6.2.7]
- ddx61 (115553416): probable ATP-dependent RNA helicase ddx6 [K12614; EC 5.6.2.7]
- ddx6 (115560807): (RefSeq) probable ATP-dependent RNA helicase DDX6 [K12614; EC 5.6.2.7]
- edc3 (115550988): (RefSeq) enhancer of mRNA-decapping protein 3 isoform X1 [K12615]
- edc4 (115550478): (RefSeq) enhancer of mRNA-decapping protein 4 isoform X1 [K12616]
- patl1 (115540491): protein PAT1 homolog 1-like [K12617]
- xrn1 (115548581): (RefSeq) 5'-3' exoribonuclease 1 isoform X1 [K12618; EC 3.1.13.-]
- xrn2 (115534263): (RefSeq) 5'-3' exoribonuclease 2 isoform X1 [K12619; EC 3.1.13.-]
- lsm1 (115553733): (RefSeq) U6 snRNA-associated Sm-like protein LSm1 [K12620]
- lsm2 (115555401): (RefSeq) U6 snRNA-associated Sm-like protein LSm2 [K12621]
- lsm3 (115557534): (RefSeq) U6 snRNA-associated Sm-like protein LSm3 [K12622]
- lsm4 (115556274): (RefSeq) U6 snRNA-associated Sm-like protein LSm4 [K12623]
- lsm5 (115537407): (RefSeq) U6 snRNA-associated Sm-like protein LSm5 [K12624]
- lsm6 (115540926): (RefSeq) U6 snRNA-associated Sm-like protein LSm6 [K12625]
- lsm7 (115555571): (RefSeq) U6 snRNA-associated Sm-like protein LSm7 [K12626]
- lsm8 (115542482): (RefSeq) LSM8 homolog, U6 small nuclear RNA associated [K12627]
- 115536203: polyadenylate-binding protein 1-like [K13126]
- pabpc4 (115543580): (RefSeq) polyadenylate-binding protein 4 [K13126]
- pabpc1l (115553399): embryonic polyadenylate-binding protein-like isoform X1 [K13126]
- pabpc1 (115553815): (RefSeq) polyadenylate-binding protein 1 [K13126]
- dhx36 (115561021): (RefSeq) ATP-dependent DNA\/RNA helicase DHX36 [K14442; EC 5.6.2.6]
- tob2 (115529497): (RefSeq) protein Tob2 [K14443]
- tob1 (115530725): (RefSeq) protein Tob1 [K14443]
- btg1 (115531974): (RefSeq) protein BTG1 [K14443]
- 115535558: protein Tob1-like [K14443]
- btg4 (115547030): maternal B9.10 protein-like [K14443]
- btg3 (115547772): protein BTG3-like [K14443]
- si:dkey-79d12.5 (115554487): protein BTG4-like [K14443]
- zgc:103759 (115541557): U8 snoRNA-decapping enzyme-like [K16855; EC 3.6.1.62, 3.6.1.64]
- dis3l (115558652): (RefSeq) DIS3-like exonuclease 1 isoform X1 [K18681; EC 3.1.13.-]

This pathway is RNA degradation - Gadus morhua (Atlantic cod).
KEGG pathway gmh03018
Class: Genetic Information Processing > Folding, sorting and degradation

The correct processing, quality control and turnover of cellular RNA molecules are critical to many aspects in the expression of genetic information. In eukaryotes, two major pathways of mRNA decay exist and both pathways are initiated by poly(A) shortening of the mRNA. In the 5' to 3' pathway, this is followed by decapping which then permits the 5' to 3' exonucleolytic degradation of transcripts. In the 3' to 5' pathway, the exosome, a large multisubunit complex, plays a key role. The exosome exists in archaeal cells, too. In bacteria, endoribonuclease E, a key enzyme involved in RNA decay and processing, organizes a protein complex called degradosome. RNase E or R interacts with the phosphate-dependent exoribonuclease polynucleotide phosphorylase, DEAD-box helicases, and additional factors in the RNA-degrading complex.
